Organism: Ramlibacter agri. Proteins placed by automatic annotation (unreviewed entries).

Sub-pathway: IMP from 5-formamido-1-(5-phospho-D-ribosyl)imidazole-4-carboxamide
Step 1 of 1: IMP cyclohydrolase (EC 3.5.4.10); phosphoribosylaminoimidazolecarboxamide formyltransferase (EC 2.1.2.3). Genes: purH (HHL11_04740, A0A848GY14)
  IMP + H2O = 5-formamido-1-(5-phospho-D-ribosyl)imidazole-4-carboxamide [RHEA:18445]
  (6R)-10-formyltetrahydrofolate + 5-amino-1-(5-phospho-beta-D-ribosyl)imidazole-4-carboxamide = 5-formamido-1-(5-phospho-D-ribosyl)imidazole-4-carboxamide + (6S)-5,6,7,8-tetrahydrofolate [RHEA:22192]

Sub-pathway: N(1)-(5-phospho-D-ribosyl)glycinamide from 5-phospho-alpha-D-ribose 1-diphosphate
Step 1 of 2: amidophosphoribosyltransferase (EC 2.4.2.14). Genes: purF (HHL11_13420, A0A848H5G5)
  5-phospho-beta-D-ribosylamine + L-glutamate + diphosphate = 5-phospho-alpha-D-ribose 1-diphosphate + L-glutamine + H2O [RHEA:14905]
Step 2 of 2: phosphoribosylamine--glycine ligase (EC 6.3.4.13). Genes: purD (HHL11_18555, A0A848H452)
  5-phospho-beta-D-ribosylamine + glycine + ATP = N(1)-(5-phospho-beta-D-ribosyl)glycinamide + ADP + phosphate + H(+) [RHEA:17453]

Sub-pathway: N(2)-formyl-N(1)-(5-phospho-D-ribosyl)glycinamide from N(1)-(5-phospho-D-ribosyl)glycinamide (10-formyl THF route)
Step 1 of 1: phosphoribosylglycinamide formyltransferase 1 (EC 2.1.2.2). Genes: purN (HHL11_08215, A0A848H3G4)
  N(1)-(5-phospho-beta-D-ribosyl)glycinamide + (6R)-10-formyltetrahydrofolate = N(2)-formyl-N(1)-(5-phospho-beta-D-ribosyl)glycinamide + (6S)-5,6,7,8-tetrahydrofolate + H(+) [RHEA:15053]

Sub-pathway: 5-amino-1-(5-phospho-D-ribosyl)imidazole from N(2)-formyl-N(1)-(5-phospho-D-ribosyl)glycinamide
Step 1 of 2: phosphoribosylformylglycinamidine synthase (EC 6.3.5.3). Genes: purL (HHL11_31625, A0A848HG84)
  N(2)-formyl-N(1)-(5-phospho-beta-D-ribosyl)glycinamide + L-glutamine + ATP + H2O = 2-formamido-N(1)-(5-O-phospho-beta-D-ribosyl)acetamidine + L-glutamate + ADP + phosphate + H(+) [RHEA:17129]
Step 2 of 2: phosphoribosylformylglycinamidine cyclo-ligase (EC 6.3.3.1). Genes: purM (HHL11_14375, A0A848H5Z3)
  2-formamido-N(1)-(5-O-phospho-beta-D-ribosyl)acetamidine + ATP = 5-amino-1-(5-phospho-beta-D-ribosyl)imidazole + ADP + phosphate + H(+) [RHEA:23032]

Sub-pathway: 5-amino-1-(5-phospho-D-ribosyl)imidazole-4-carboxylate from 5-amino-1-(5-phospho-D-ribosyl)imidazole (N5-CAIR route)
Step 1 of 2: 5-(carboxyamino)imidazole ribonucleotide synthase (EC 6.3.4.18). Genes: purK (HHL11_03320, A0A848GX92)
  5-amino-1-(5-phospho-beta-D-ribosyl)imidazole + hydrogencarbonate + ATP = 5-carboxyamino-1-(5-phospho-D-ribosyl)imidazole + ADP + phosphate + 2 H(+) [RHEA:19317]
Step 2 of 2: 5-(carboxyamino)imidazole ribonucleotide mutase (EC 5.4.99.18). Genes: purE (HHL11_03315, A0A848GVU1)
  5-carboxyamino-1-(5-phospho-D-ribosyl)imidazole + H(+) = 5-amino-1-(5-phospho-D-ribosyl)imidazole-4-carboxylate [RHEA:13193]

Sub-pathway: 5-amino-1-(5-phospho-D-ribosyl)imidazole-4-carboxamide from 5-amino-1-(5-phospho-D-ribosyl)imidazole-4-carboxylate
Step 1 of 2: phosphoribosylaminoimidazolesuccinocarboxamide synthase (EC 6.3.2.6). Genes: purC (HHL11_03305, A0A848GWN2)
  5-amino-1-(5-phospho-D-ribosyl)imidazole-4-carboxylate + L-aspartate + ATP = (2S)-2-[5-amino-1-(5-phospho-beta-D-ribosyl)imidazole-4-carboxamido]succinate + ADP + phosphate + 2 H(+) [RHEA:22628]
Step 2 of 2: adenylosuccinate lyase (EC 4.3.2.2). Genes: purB (HHL11_03100, A0A848H1W5)
  N(6)-(1,2-dicarboxyethyl)-AMP = fumarate + AMP [RHEA:16853]
  (2S)-2-[5-amino-1-(5-phospho-beta-D-ribosyl)imidazole-4-carboxamido]succinate = 5-amino-1-(5-phospho-beta-D-ribosyl)imidazole-4-carboxamide + fumarate [RHEA:23920]

Sub-pathway: formate from 10-formyl-5,6,7,8-tetrahydrofolate
Step 1 of 1: formyltetrahydrofolate deformylase (EC 3.5.1.10). Genes: purU (HHL11_03400, A0A848H230)
  (6R)-10-formyltetrahydrofolate + H2O = (6S)-5,6,7,8-tetrahydrofolate + formate + H(+) [RHEA:19833]

Pathway: IMP biosynthesis via de novo pathway (purine metabolism) in Ramlibacter agri.
